Thhalv10017258m.g targets
Eutrema salsugineum, PlantRegMap

Method: promoter scan with the factor's binding motif, no further support

Genes with the motif in their promoter (704):
Thhalv10024769m.g, Thhalv10008335m.g, Thhalv10000670m.g, Thhalv10025283m.g, Thhalv10010408m.g, Thhalv10021033m.g, Thhalv10011597m.g, Thhalv10004958m.g, Thhalv10020134m.g, Thhalv10022792m.g, Thhalv10009324m.g, Thhalv10024169m.g, Thhalv10013183m.g, Thhalv10020885m.g, Thhalv10023960m.g, Thhalv10023149m.g, Thhalv10006694m.g, Thhalv10026651m.g, Thhalv10010910m.g, Thhalv10002828m.g, Thhalv10011323m.g, Thhalv10018033m.g, Thhalv10019710m.g, Thhalv10008991m.g, Thhalv10028684m.g,
Thhalv10002533m.g, Thhalv10007118m.g, Thhalv10019020m.g, Thhalv10002569m.g, Thhalv10006998m.g, Thhalv10015497m.g, Thhalv10020256m.g, Thhalv10013240m.g, Thhalv10009536m.g, Thhalv10006798m.g, Thhalv10000570m.g, Thhalv10016073m.g, Thhalv10011556m.g, Thhalv10012522m.g, Thhalv10017733m.g, Thhalv10006479m.g, Thhalv10000795m.g, Thhalv10005960m.g, Thhalv10027071m.g, Thhalv10026811m.g, Thhalv10001777m.g, Thhalv10024605m.g, Thhalv10020707m.g, Thhalv10005777m.g, Thhalv10008690m.g,
Thhalv10024174m.g, Thhalv10013915m.g, Thhalv10006362m.g, Thhalv10015882m.g, Thhalv10003617m.g, Thhalv10028205m.g, Thhalv10023261m.g, Thhalv10022183m.g, Thhalv10009320m.g, Thhalv10000673m.g, Thhalv10010245m.g, Thhalv10027392m.g, Thhalv10005810m.g, Thhalv10015286m.g, Thhalv10003377m.g, Thhalv10024845m.g, Thhalv10006088m.g, Thhalv10003629m.g, Thhalv10024771m.g, Thhalv10023070m.g, Thhalv10017137m.g, Thhalv10015461m.g, Thhalv10029233m.g, Thhalv10007063m.g, Thhalv10017846m.g,
Thhalv10005828m.g, Thhalv10018745m.g, Thhalv10015408m.g, Thhalv10026033m.g, Thhalv10001825m.g, Thhalv10009992m.g, Thhalv10018343m.g, Thhalv10000447m.g, Thhalv10012983m.g, Thhalv10000230m.g, Thhalv10005302m.g, Thhalv10010134m.g, Thhalv10009657m.g, Thhalv10011530m.g, Thhalv10022428m.g, Thhalv10022018m.g, Thhalv10024555m.g, Thhalv10021067m.g, Thhalv10023243m.g, Thhalv10008759m.g, Thhalv10001817m.g, Thhalv10022151m.g, Thhalv10029472m.g, Thhalv10007356m.g, Thhalv10020860m.g,
Thhalv10003716m.g, Thhalv10026834m.g, Thhalv10020897m.g, Thhalv10014064m.g, Thhalv10022724m.g, Thhalv10018586m.g, Thhalv10016308m.g, Thhalv10008707m.g, Thhalv10013571m.g, Thhalv10003742m.g, Thhalv10011333m.g, Thhalv10016481m.g, Thhalv10017880m.g, Thhalv10026923m.g, Thhalv10017233m.g, Thhalv10028653m.g, Thhalv10022748m.g, Thhalv10015792m.g, Thhalv10029439m.g, Thhalv10000237m.g, Thhalv10025847m.g, Thhalv10008668m.g, Thhalv10027339m.g, Thhalv10009132m.g, Thhalv10001970m.g,
Thhalv10018876m.g, Thhalv10028714m.g, Thhalv10003495m.g, Thhalv10018107m.g, Thhalv10028111m.g, Thhalv10009515m.g, Thhalv10028680m.g, Thhalv10023799m.g, Thhalv10007106m.g, Thhalv10007788m.g, Thhalv10012885m.g, Thhalv10003043m.g, Thhalv10006905m.g, Thhalv10019462m.g, Thhalv10026668m.g, Thhalv10008406m.g, Thhalv10017645m.g, Thhalv10002411m.g, Thhalv10012329m.g, Thhalv10022455m.g, Thhalv10014227m.g, Thhalv10007517m.g, Thhalv10005396m.g, Thhalv10014214m.g, Thhalv10009621m.g,
Thhalv10028779m.g, Thhalv10003389m.g, Thhalv10025961m.g, Thhalv10020849m.g, Thhalv10027555m.g, Thhalv10013186m.g, Thhalv10014438m.g, Thhalv10005426m.g, Thhalv10023265m.g, Thhalv10018612m.g, Thhalv10004631m.g, Thhalv10026573m.g, Thhalv10001723m.g, Thhalv10017950m.g, Thhalv10018648m.g, Thhalv10009838m.g, Thhalv10011254m.g, Thhalv10002193m.g, Thhalv10022606m.g, Thhalv10027740m.g, Thhalv10028707m.g, Thhalv10000269m.g, Thhalv10003107m.g, Thhalv10002778m.g, Thhalv10015533m.g,
Thhalv10017484m.g, Thhalv10022773m.g, Thhalv10019622m.g, Thhalv10009806m.g, Thhalv10010198m.g, Thhalv10010814m.g, Thhalv10020316m.g, Thhalv10011634m.g, Thhalv10023646m.g, Thhalv10027213m.g, Thhalv10012419m.g, Thhalv10011937m.g, Thhalv10020680m.g, Thhalv10015367m.g, Thhalv10025600m.g, Thhalv10017579m.g, Thhalv10014489m.g, Thhalv10010928m.g, Thhalv10002173m.g, Thhalv10006200m.g, Thhalv10009763m.g, Thhalv10022098m.g, Thhalv10001031m.g, Thhalv10026859m.g, Thhalv10010217m.g,
Thhalv10005279m.g, Thhalv10002064m.g, Thhalv10000330m.g, Thhalv10019861m.g, Thhalv10019854m.g, Thhalv10029132m.g, Thhalv10008745m.g, Thhalv10012958m.g, Thhalv10009108m.g, Thhalv10001792m.g, Thhalv10002819m.g, Thhalv10016545m.g, Thhalv10023688m.g, Thhalv10004539m.g, Thhalv10013211m.g, Thhalv10024093m.g, Thhalv10004094m.g, Thhalv10000558m.g, Thhalv10002988m.g, Thhalv10006554m.g, Thhalv10025090m.g, Thhalv10015621m.g, Thhalv10026257m.g, Thhalv10019473m.g, Thhalv10027208m.g,
Thhalv10001413m.g, Thhalv10021988m.g, Thhalv10007298m.g, Thhalv10026431m.g, Thhalv10002887m.g, Thhalv10024592m.g, Thhalv10022596m.g, Thhalv10007899m.g, Thhalv10006630m.g, Thhalv10008201m.g, Thhalv10020503m.g, Thhalv10005436m.g, Thhalv10003623m.g, Thhalv10015731m.g, Thhalv10026093m.g, Thhalv10022954m.g, Thhalv10028711m.g, Thhalv10004730m.g, Thhalv10027116m.g, Thhalv10029212m.g, Thhalv10000678m.g, Thhalv10021884m.g, Thhalv10022905m.g, Thhalv10026232m.g, Thhalv10000786m.g,
Thhalv10005293m.g, Thhalv10006579m.g, Thhalv10029349m.g, Thhalv10013270m.g, Thhalv10000123m.g, Thhalv10008144m.g, Thhalv10000075m.g, Thhalv10022314m.g, Thhalv10006999m.g, Thhalv10023628m.g, Thhalv10026366m.g, Thhalv10028436m.g, Thhalv10029223m.g, Thhalv10021266m.g, Thhalv10005362m.g, Thhalv10021809m.g, Thhalv10003360m.g, Thhalv10006492m.g, Thhalv10021623m.g, Thhalv10021125m.g, Thhalv10010213m.g, Thhalv10003587m.g, Thhalv10025116m.g, Thhalv10029064m.g, Thhalv10026167m.g,
Thhalv10027665m.g, Thhalv10017514m.g, Thhalv10002461m.g, Thhalv10011495m.g, Thhalv10009040m.g, Thhalv10018512m.g, Thhalv10023140m.g, Thhalv10020676m.g, Thhalv10012314m.g, Thhalv10002566m.g, Thhalv10014008m.g, Thhalv10019628m.g, Thhalv10028108m.g, Thhalv10013076m.g, Thhalv10018702m.g, Thhalv10007745m.g, Thhalv10013420m.g, Thhalv10000202m.g, Thhalv10008928m.g, Thhalv10015674m.g, Thhalv10026344m.g, Thhalv10013907m.g, Thhalv10009769m.g, Thhalv10023654m.g, Thhalv10001957m.g,
Thhalv10011975m.g, Thhalv10028330m.g, Thhalv10002628m.g, Thhalv10028061m.g, Thhalv10027814m.g, Thhalv10013871m.g, Thhalv10010890m.g, Thhalv10013823m.g, Thhalv10010994m.g, Thhalv10022420m.g, Thhalv10022659m.g, Thhalv10009828m.g, Thhalv10022165m.g, Thhalv10021732m.g, Thhalv10017700m.g, Thhalv10027414m.g, Thhalv10027401m.g, Thhalv10027552m.g, Thhalv10017056m.g, Thhalv10008247m.g, Thhalv10001132m.g, Thhalv10016602m.g, Thhalv10000239m.g, Thhalv10012061m.g, Thhalv10002397m.g,
Thhalv10002232m.g, Thhalv10015323m.g, Thhalv10020892m.g, Thhalv10007364m.g, Thhalv10011762m.g, Thhalv10016970m.g, Thhalv10009178m.g, Thhalv10009912m.g, Thhalv10020746m.g, Thhalv10013207m.g, Thhalv10007283m.g, Thhalv10017485m.g, Thhalv10024898m.g, Thhalv10010305m.g, Thhalv10009435m.g, Thhalv10009924m.g, Thhalv10022208m.g, Thhalv10019718m.g, Thhalv10012009m.g, Thhalv10018583m.g, Thhalv10011531m.g, Thhalv10004705m.g, Thhalv10022244m.g, Thhalv10028904m.g, Thhalv10029271m.g,
Thhalv10021284m.g, Thhalv10004409m.g, Thhalv10002491m.g, Thhalv10016664m.g, Thhalv10028089m.g, Thhalv10025592m.g, Thhalv10018418m.g, Thhalv10009065m.g, Thhalv10001790m.g, Thhalv10009224m.g, Thhalv10006503m.g, Thhalv10018769m.g, Thhalv10001802m.g, Thhalv10028168m.g, Thhalv10011028m.g, Thhalv10021961m.g, Thhalv10022871m.g, Thhalv10010801m.g, Thhalv10004002m.g, Thhalv10019822m.g, Thhalv10007602m.g, Thhalv10000725m.g, Thhalv10019495m.g, Thhalv10020429m.g, Thhalv10026900m.g,
Thhalv10013614m.g, Thhalv10017598m.g, Thhalv10015521m.g, Thhalv10011123m.g, Thhalv10024992m.g, Thhalv10023507m.g, Thhalv10020683m.g, Thhalv10009399m.g, Thhalv10005239m.g, Thhalv10020562m.g, Thhalv10021781m.g, Thhalv10006776m.g, Thhalv10001110m.g, Thhalv10009296m.g, Thhalv10021944m.g, Thhalv10018133m.g, Thhalv10025580m.g, Thhalv10016478m.g, Thhalv10003130m.g, Thhalv10022878m.g, Thhalv10008273m.g, Thhalv10029137m.g, Thhalv10007134m.g, Thhalv10013035m.g, Thhalv10000083m.g,
Thhalv10022396m.g, Thhalv10017726m.g, Thhalv10015230m.g, Thhalv10002749m.g, Thhalv10000728m.g, Thhalv10007616m.g, Thhalv10012298m.g, Thhalv10018469m.g, Thhalv10007287m.g, Thhalv10002459m.g, Thhalv10002948m.g, Thhalv10011083m.g, Thhalv10009015m.g, Thhalv10027829m.g, Thhalv10027133m.g, Thhalv10000828m.g, Thhalv10003845m.g, Thhalv10006994m.g, Thhalv10019779m.g, Thhalv10015280m.g, Thhalv10005455m.g, Thhalv10019781m.g, Thhalv10019386m.g, Thhalv10014851m.g, Thhalv10009695m.g,
Thhalv10001971m.g, Thhalv10006523m.g, Thhalv10022886m.g, Thhalv10012368m.g, Thhalv10007293m.g, Thhalv10018961m.g, Thhalv10025011m.g, Thhalv10018478m.g, Thhalv10010679m.g, Thhalv10005034m.g, Thhalv10027426m.g, Thhalv10005170m.g, Thhalv10024274m.g, Thhalv10004902m.g, Thhalv10025849m.g, Thhalv10023076m.g, Thhalv10003078m.g, Thhalv10016160m.g, Thhalv10021142m.g, Thhalv10014882m.g, Thhalv10023752m.g, Thhalv10006716m.g, Thhalv10012955m.g, Thhalv10006642m.g, Thhalv10012736m.g,
Thhalv10029124m.g, Thhalv10016499m.g, Thhalv10026728m.g, Thhalv10005174m.g, Thhalv10012598m.g, Thhalv10010616m.g, Thhalv10020200m.g, Thhalv10007969m.g, Thhalv10012400m.g, Thhalv10003831m.g, Thhalv10009930m.g, Thhalv10014095m.g, Thhalv10026952m.g, Thhalv10008823m.g, Thhalv10026942m.g, Thhalv10003121m.g, Thhalv10029338m.g, Thhalv10011230m.g, Thhalv10007880m.g, Thhalv10008381m.g, Thhalv10024713m.g, Thhalv10011997m.g, Thhalv10023781m.g, Thhalv10017945m.g, Thhalv10025654m.g,
Thhalv10027818m.g, Thhalv10019824m.g, Thhalv10010102m.g, Thhalv10000227m.g, Thhalv10000568m.g, Thhalv10005991m.g, Thhalv10013367m.g, Thhalv10024475m.g, Thhalv10005060m.g, Thhalv10001457m.g, Thhalv10024534m.g, Thhalv10000730m.g, Thhalv10027576m.g, Thhalv10004879m.g, Thhalv10028118m.g, Thhalv10018010m.g, Thhalv10021852m.g, Thhalv10018785m.g, Thhalv10021953m.g, Thhalv10012396m.g, Thhalv10012889m.g, Thhalv10001791m.g, Thhalv10003081m.g, Thhalv10002902m.g, Thhalv10016114m.g,
Thhalv10028085m.g, Thhalv10008627m.g, Thhalv10000838m.g, Thhalv10016782m.g, Thhalv10006422m.g, Thhalv10012491m.g, Thhalv10006319m.g, Thhalv10026280m.g, Thhalv10009938m.g, Thhalv10012951m.g, Thhalv10013937m.g, Thhalv10001849m.g, Thhalv10003821m.g, Thhalv10008785m.g, Thhalv10006671m.g, Thhalv10001773m.g, Thhalv10018727m.g, Thhalv10014596m.g, Thhalv10011482m.g, Thhalv10024756m.g, Thhalv10003595m.g, Thhalv10024733m.g, Thhalv10023916m.g, Thhalv10018183m.g, Thhalv10004874m.g,
Thhalv10028301m.g, Thhalv10002971m.g, Thhalv10021056m.g, Thhalv10022979m.g, Thhalv10006869m.g, Thhalv10018093m.g, Thhalv10003948m.g, Thhalv10026097m.g, Thhalv10024183m.g, Thhalv10019829m.g, Thhalv10008448m.g, Thhalv10010589m.g, Thhalv10029250m.g, Thhalv10028420m.g, Thhalv10001598m.g, Thhalv10020846m.g, Thhalv10017677m.g, Thhalv10007501m.g, Thhalv10016205m.g, Thhalv10015252m.g, Thhalv10010392m.g, Thhalv10011720m.g, Thhalv10013484m.g, Thhalv10015988m.g, Thhalv10007360m.g,
Thhalv10012317m.g, Thhalv10015821m.g, Thhalv10017983m.g, Thhalv10009723m.g, Thhalv10003332m.g, Thhalv10014864m.g, Thhalv10013019m.g, Thhalv10004987m.g, Thhalv10028676m.g, Thhalv10012218m.g, Thhalv10000057m.g, Thhalv10002279m.g, Thhalv10026677m.g, Thhalv10002285m.g, Thhalv10022860m.g, Thhalv10002434m.g, Thhalv10027076m.g, Thhalv10002771m.g, Thhalv10006653m.g, Thhalv10000793m.g, Thhalv10009902m.g, Thhalv10019334m.g, Thhalv10015536m.g, Thhalv10016827m.g, Thhalv10015503m.g,
Thhalv10028206m.g, Thhalv10005175m.g, Thhalv10007278m.g, Thhalv10008838m.g, Thhalv10008907m.g, Thhalv10003552m.g, Thhalv10007975m.g, Thhalv10000285m.g, Thhalv10010675m.g, Thhalv10022280m.g, Thhalv10013592m.g, Thhalv10015488m.g, Thhalv10023416m.g, Thhalv10014610m.g, Thhalv10003431m.g, Thhalv10012395m.g, Thhalv10022826m.g, Thhalv10004981m.g, Thhalv10009286m.g, Thhalv10025286m.g, Thhalv10013369m.g, Thhalv10001067m.g, Thhalv10028338m.g, Thhalv10011143m.g, Thhalv10009966m.g,
Thhalv10029111m.g, Thhalv10015851m.g, Thhalv10028126m.g, Thhalv10022161m.g, Thhalv10004943m.g, Thhalv10004168m.g, Thhalv10022630m.g, Thhalv10014216m.g, Thhalv10027267m.g, Thhalv10005258m.g, Thhalv10001887m.g, Thhalv10004369m.g, Thhalv10028412m.g, Thhalv10011854m.g, Thhalv10024627m.g, Thhalv10021118m.g, Thhalv10003373m.g, Thhalv10011366m.g, Thhalv10008923m.g, Thhalv10016260m.g, Thhalv10026072m.g, Thhalv10000573m.g, Thhalv10023299m.g, Thhalv10020743m.g, Thhalv10019520m.g,
Thhalv10026428m.g, Thhalv10026361m.g, Thhalv10020428m.g, Thhalv10017889m.g, Thhalv10022181m.g, Thhalv10022726m.g, Thhalv10022126m.g, Thhalv10019307m.g, Thhalv10000431m.g, Thhalv10011363m.g, Thhalv10009440m.g, Thhalv10002599m.g, Thhalv10007548m.g, Thhalv10003609m.g, Thhalv10023900m.g, Thhalv10005461m.g, Thhalv10005016m.g, Thhalv10013613m.g, Thhalv10013189m.g, Thhalv10017570m.g, Thhalv10002826m.g, Thhalv10007946m.g, Thhalv10017689m.g, Thhalv10018097m.g, Thhalv10015774m.g,
Thhalv10019917m.g, Thhalv10027760m.g, Thhalv10023699m.g, Thhalv10018267m.g, Thhalv10011479m.g, Thhalv10026071m.g, Thhalv10014099m.g, Thhalv10024235m.g, Thhalv10005368m.g, Thhalv10026192m.g, Thhalv10001098m.g, Thhalv10024062m.g, Thhalv10026262m.g, Thhalv10002256m.g, Thhalv10026570m.g, Thhalv10015376m.g, Thhalv10001809m.g, Thhalv10017987m.g, Thhalv10009529m.g, Thhalv10026762m.g, Thhalv10025092m.g, Thhalv10023808m.g, Thhalv10025350m.g, Thhalv10016218m.g, Thhalv10028581m.g,
Thhalv10017318m.g, Thhalv10009693m.g, Thhalv10005037m.g, Thhalv10017367m.g, Thhalv10010924m.g, Thhalv10000748m.g, Thhalv10022075m.g, Thhalv10023171m.g, Thhalv10027613m.g, Thhalv10011735m.g, Thhalv10002293m.g, Thhalv10022625m.g, Thhalv10018104m.g, Thhalv10019931m.g, Thhalv10022679m.g, Thhalv10019455m.g, Thhalv10000500m.g, Thhalv10026290m.g, Thhalv10024508m.g, Thhalv10002892m.g, Thhalv10008938m.g, Thhalv10017706m.g, Thhalv10018059m.g, Thhalv10022661m.g, Thhalv10011335m.g,
Thhalv10023229m.g, Thhalv10011192m.g, Thhalv10013686m.g, Thhalv10018050m.g
